Organism: Streptomyces alboniger. Proteins placed by automatic annotation (unreviewed entries).

Sub-pathway: sulfite from sulfate
Step 2 of 3: adenylyl-sulfate kinase (EC 2.7.1.25). Genes: cysC (CP975_28565, A0A5J6HNF4)
  adenosine 5'-phosphosulfate + ATP = 3'-phosphoadenylyl sulfate + ADP + H(+) [RHEA:24152]

Pathway: hydrogen sulfide biosynthesis (sulfur metabolism) in Streptomyces alboniger.
